# RNA processing > organelle machinery > pre-mRNA splicing > mitochondrial RNA splicing > group-II intron splicing > type-I splicing factor (nMAT1/2)

Organism: Brassica napus
Source: MapMan bin assignment (PLAZA 5.0)

Genes assigned to this bin (4):
A09p36490, C07p30510, C05p28800, A06p45460

Identifier: 16.11.4.2.1.2
Parent bin: RNA processing > organelle machinery > pre-mRNA splicing > mitochondrial RNA splicing > group-II intron splicing
